A KEGG organism pathway
Organism: Algoriphagus sanaruensis (Prokaryotes > Bacteria > Bacteroidota > Algoriphagus)
Derived from the reference map by orthology, which does not show that the pathway is active here.

Reaction sequence 1
(1) L-Aspartate => 4-Phospho-L-aspartate. ATP + L-Aspartate <=> ADP + 4-Phospho-L-aspartate (R00480, EC 2.7.2.4). Catalysed by aspartate kinase: AO498_00910, AO498_04165; bifunctional aspartokinase / homoserine dehydrogenase 1: AO498_00960.
(2) 4-Phospho-L-aspartate => L-Aspartate 4-semialdehyde. L-Aspartate 4-semialdehyde + Orthophosphate + NADP+ <=> 4-Phospho-L-aspartate + NADPH + H+ (R02291, EC 1.2.1.11). Catalysed by aspartate-semialdehyde dehydrogenase: AO498_04430.
(3) L-Aspartate 4-semialdehyde <=> L-Homoserine. L-Homoserine + NAD+ <=> L-Aspartate 4-semialdehyde + NADH + H+ (R01773, EC 1.1.1.3). Catalysed by bifunctional aspartokinase / homoserine dehydrogenase 1: AO498_00960. Alternatively: L-Homoserine + NADP+ <=> L-Aspartate 4-semialdehyde + NADPH + H+ (R01775, EC 1.1.1.3). Catalysed by bifunctional aspartokinase / homoserine dehydrogenase 1: AO498_00960.
(4) L-Homoserine => O-Phospho-L-homoserine. ATP + L-Homoserine <=> ADP + O-Phospho-L-homoserine (R01771, EC 2.7.1.39). Catalysed by homoserine kinase: AO498_00955.
(5) O-Phospho-L-homoserine => L-Threonine. O-Phospho-L-homoserine + H2O <=> L-Threonine + Orthophosphate (R01466, EC 4.2.3.1). Catalysed by threonine synthase: AO498_00950.

Reaction sequence 2
(1) Glycine + Lipoylprotein <=> [Protein]-S8-aminomethyldihydrolipoyllysine + CO2 (R03425, EC 1.4.4.2). Catalysed by glycine cleavage system P protein (glycine dehydrogenase): AO498_00825.
(2) [Protein]-S8-aminomethyldihydrolipoyllysine + Tetrahydrofolate <=> Dihydrolipoylprotein + 5,10-Methylenetetrahydrofolate + Ammonia (R04125, EC 2.1.2.10). Catalysed by glycine cleavage system T protein (aminomethyltransferase): AO498_07765.
(3) Dihydrolipoylprotein => Lipoylprotein. Dihydrolipoylprotein + NAD+ <=> Lipoylprotein + NADH + H+ (R03815, EC 1.8.1.4). Catalysed by dihydrolipoyl dehydrogenase: AO498_05350, AO498_16420.
(4) From the substrate of step 2: Glycine + Tetrahydrofolate => Ammonia + 5,10-Methylenetetrahydrofolate. Glycine + Tetrahydrofolate + NAD+ <=> 5,10-Methylenetetrahydrofolate + Ammonia + CO2 + NADH + H+ (R01221, EC 1.4.1.27). Catalysed by glycine cleavage system P protein (glycine dehydrogenase): AO498_00825; dihydrolipoyl dehydrogenase: AO498_05350, AO498_16420; glycine cleavage system T protein (aminomethyltransferase): AO498_07765; glycine cleavage system H protein: AO498_14680.

Reaction sequence 3
(1) L-Serine + L-Homocysteine => L-Cystathionine. L-Serine + L-Homocysteine <=> L-Cystathionine + H2O (R01290, EC 4.2.1.22). Catalysed by cystathionine beta-synthase: AO498_15335.
(2) L-Cystathionine <=> L-Cysteine. L-Cystathionine + H2O <=> L-Cysteine + Ammonia + 2-Oxobutanoate (R01001, EC 4.4.1.1). Catalysed by cystathionine gamma-lyase: AO498_06350.

Reaction sequence 4 (genes listed for only part of it)
(1) Betaine => N,N-Dimethylglycine. Reaction R13016. No gene is listed for this step.
(2) N,N-Dimethylglycine => Sarcosine. Reaction R01564 or R01565 or R13028. No gene is listed for this step.
(3) Sarcosine => Glycine. Sarcosine + H2O + Oxygen <=> Glycine + Formaldehyde + Hydrogen peroxide (R00610, EC 1.5.3.1). Catalysed by sarcosine oxidase: AO498_02135.
(4) Glycine <=> L-Serine. 5,10-Methylenetetrahydrofolate + Glycine + H2O <=> Tetrahydrofolate + L-Serine (R00945, EC 2.1.2.1). Catalysed by glycine hydroxymethyltransferase: glyA (AO498_02185).
(5) L-Serine => Pyruvate. L-Serine <=> Pyruvate + Ammonia (R00220, EC 4.3.1.17, 4.3.1.19). Catalysed by L-serine dehydratase: AO498_00810, AO498_09590; threonine dehydratase: AO498_03765.

Reaction sequence 5 (genes listed for only part of it)
(1) 3-Phospho-D-glycerate <=> 3-Phosphonooxypyruvate. 3-Phospho-D-glycerate + NAD+ <=> 3-Phosphonooxypyruvate + NADH + H+ (R01513, EC 1.1.1.95). Catalysed by D-3-phosphoglycerate dehydrogenase / 2-oxoglutarate reductase: AO498_09465, AO498_10270.
(2) 3-Phosphonooxypyruvate <=> O-Phospho-L-serine. O-Phospho-L-serine + 2-Oxoglutarate <=> 3-Phosphonooxypyruvate + L-Glutamate (R04173, EC 2.6.1.52). Catalysed by phosphoserine aminotransferase: AO498_04225.
(3) O-Phospho-L-serine => L-Serine. Reaction R00582. No gene is listed for this step.

Further reactions
L-Threonine <=> Glycine. L-Threonine <=> Glycine + Acetaldehyde (R00751, EC 4.1.2.48). Catalysed by threonine aldolase: AO498_16440.
Glycine <=> L-2-Amino-3-oxobutanoic acid. Acetyl-CoA + Glycine <=> CoA + L-2-Amino-3-oxobutanoic acid (R00371, EC 2.3.1.29). Catalysed by glycine C-acetyltransferase: AO498_06880, AO498_11445.
Aminoacetone => Methylglyoxal. Aminoacetone + H2O + Oxygen <=> Methylglyoxal + Ammonia + Hydrogen peroxide (R02529, EC 1.4.3.4). Catalysed by monoamine oxidase: AO498_08955, AO498_15900.
Glycine <=> L-Allothreonine. L-Allothreonine <=> Glycine + Acetaldehyde (R06171, EC 4.1.2.48). Catalysed by threonine aldolase: AO498_16440.
L-Allothreonine => L-2-Amino-3-oxobutanoic acid. L-Allothreonine + NADP+ <=> L-2-Amino-3-oxobutanoic acid + NADPH + H+ (R10851, EC 1.1.1.381). Catalysed by 3-hydroxy acid dehydrogenase / malonic semialdehyde reductase: AO498_05225.
L-Threonine => 2-Oxobutanoate. L-Threonine <=> 2-Oxobutanoate + Ammonia (R00996, EC 4.3.1.19). Catalysed by threonine dehydratase: AO498_03765.
L-Serine => L-Cysteine. L-Serine + Hydrogen sulfide <=> L-Cysteine + H2O (R00891, EC 4.2.1.22). Catalysed by cystathionine beta-synthase: AO498_15335.
L-Serine => Phosphatidylserine. CDP-diacylglycerol + L-Serine <=> CMP + Phosphatidylserine (R01800, EC 2.7.8.8). Catalysed by CDP-diacylglycerol---serine O-phosphatidyltransferase: AO498_14720.
L-Serine => L-Tryptophan. L-Serine + Indoleglycerol phosphate <=> L-Tryptophan + D-Glyceraldehyde 3-phosphate + H2O (R02722, EC 4.2.1.20). Catalysed by tryptophan synthase alpha chain: AO498_14500; tryptophan synthase beta chain: AO498_14505.
D-Glycerate <=> Hydroxypyruvate. D-Glycerate + NAD+ <=> Hydroxypyruvate + NADH + H+ (R01388, EC 1.1.1.81). Catalysed by glyoxylate/hydroxypyruvate reductase: AO498_10525.
D-Glycerate <=> Hydroxypyruvate. D-Glycerate + NADP+ <=> Hydroxypyruvate + NADPH + H+ (R01392, EC 1.1.1.79, 1.1.1.81). Catalysed by glyoxylate/hydroxypyruvate reductase: AO498_10525.
D-Glycerate => 2-Phospho-D-glycerate. D-Glycerate + ATP <=> 2-Phospho-D-glycerate + ADP (R08572, EC 2.7.1.165). Catalysed by glycerate 2-kinase: AO498_10705.
2-Phospho-D-glycerate <=> 3-Phospho-D-glycerate (R01518, EC 5.4.2.12). Catalysed by 2,3-bisphosphoglycerate-independent phosphoglycerate mutase: AO498_03070.

Name of this pathway: Glycine, serine and threonine metabolism - Algoriphagus sanaruensis
KEGG pathway alm00260
Class: Metabolism > Amino acid metabolism

Serine is derived from 3-phospho-D-glycerate, an intermediate of glycolysis, and glycine is derived from serine. Threonine is an essential amino acid, which animals cannot synthesize. In bacteria and plants, threonine is derived from aspartate.

Modules complete in this genome
Cysteine biosynthesis, homocysteine + serine => cysteine (M00338)
Threonine biosynthesis, aspartate => homoserine => threonine (M00018)
Glycine cleavage system (M00621)
